LPS core biosynthesis in Prosthecochloris aestuarii DSM 271

Class: Bacterial outer membrane biogenesis. Proteins placed by automatic annotation (unreviewed entries).

Member: lipid IVA 3-deoxy-D-manno-octulosonic acid transferase (EC 2.4.99.12). Genes: Paes_0720 (B4S6L2)
  lipid IVA (E. coli) + CMP-3-deoxy-beta-D-manno-octulosonate = alpha-Kdo-(2->6)-lipid IVA (E. coli) + CMP + H(+) [RHEA:28066]
